Organism: Photobacterium frigidiphilum. Proteins placed by automatic annotation (unreviewed entries).

Sub-pathway: L-histidine from 5-phospho-alpha-D-ribose 1-diphosphate
Step 1 of 9: ATP phosphoribosyltransferase (EC 2.4.2.17). Genes: hisG (C9J12_00860, A0A2T3JR20)
  1-(5-phospho-beta-D-ribosyl)-ATP + diphosphate = 5-phospho-alpha-D-ribose 1-diphosphate + ATP [RHEA:18473]
Step 3 of 9: phosphoribosyl-AMP cyclohydrolase (EC 3.5.4.19); phosphoribosyl-ATP diphosphatase (EC 3.6.1.31). Genes: hisI (C9J12_00895, A0A2T3JR66)
  1-(5-phospho-beta-D-ribosyl)-5'-AMP + H2O = 1-(5-phospho-beta-D-ribosyl)-5-[(5-phospho-beta-D-ribosylamino)methylideneamino]imidazole-4-carboxamide [RHEA:20049]
  1-(5-phospho-beta-D-ribosyl)-ATP + H2O = 1-(5-phospho-beta-D-ribosyl)-5'-AMP + diphosphate + H(+) [RHEA:22828]
Step 4 of 9: 1-(5-phosphoribosyl)-5-[(5-phosphoribosylamino)methylideneamino]imidazole-4-carboxamide isomerase (EC 5.3.1.16). Genes: hisA (C9J12_00885, A0A2T3JR41)
  1-(5-phospho-beta-D-ribosyl)-5-[(5-phospho-beta-D-ribosylamino)methylideneamino]imidazole-4-carboxamide = 5-[(5-phospho-1-deoxy-D-ribulos-1-ylimino)methylamino]-1-(5-phospho-beta-D-ribosyl)imidazole-4-carboxamide [RHEA:15469]
Step 5 of 9: imidazole glycerol-phosphate synthase (EC 4.3.2.10). Genes: hisF (C9J12_00890, A0A2T3JR25)
  5-[(5-phospho-1-deoxy-D-ribulos-1-ylimino)methylamino]-1-(5-phospho-beta-D-ribosyl)imidazole-4-carboxamide + L-glutamine = D-erythro-1-(imidazol-4-yl)glycerol 3-phosphate + 5-amino-1-(5-phospho-beta-D-ribosyl)imidazole-4-carboxamide + L-glutamate + H(+) [RHEA:24793]
Step 5 of 9: imidazole glycerol-phosphate synthase (EC 4.3.2.10); glutaminase (EC 3.5.1.2). Genes: hisH (C9J12_00880, A0A2T3JR44)
  5-[(5-phospho-1-deoxy-D-ribulos-1-ylimino)methylamino]-1-(5-phospho-beta-D-ribosyl)imidazole-4-carboxamide + L-glutamine = D-erythro-1-(imidazol-4-yl)glycerol 3-phosphate + 5-amino-1-(5-phospho-beta-D-ribosyl)imidazole-4-carboxamide + L-glutamate + H(+) [RHEA:24793]
  L-glutamine + H2O = L-glutamate + NH4(+) [RHEA:15889]
Step 6 of 9: imidazoleglycerol-phosphate dehydratase (EC 4.2.1.19); histidinol-phosphatase (EC 3.1.3.15). Genes: hisB (C9J12_00875, A0A2T3JR19)
  D-erythro-1-(imidazol-4-yl)glycerol 3-phosphate = 3-(imidazol-4-yl)-2-oxopropyl phosphate + H2O [RHEA:11040]
  L-histidinol phosphate + H2O = L-histidinol + phosphate [RHEA:14465]
Step 7 of 9: histidinol-phosphate transaminase (EC 2.6.1.9). Genes: C9J12_09270 (A0A2T3JJL3), hisC (C9J12_00870, A0A2T3JR18)
  L-histidinol phosphate + 2-oxoglutarate = 3-(imidazol-4-yl)-2-oxopropyl phosphate + L-glutamate [RHEA:23744]
Step 9 of 9: histidinol dehydrogenase (EC 1.1.1.23). Genes: hisD (C9J12_00865, A0A2T3JR16)
  L-histidinol + 2 NAD(+) + H2O = L-histidine + 2 NADH + 3 H(+) [RHEA:20641]

Pathway: L-histidine biosynthesis (amino-acid biosynthesis) in Photobacterium frigidiphilum.
